Carbohydrate metabolism > nucleotide sugar biosynthesis > GDP-L-fucose biosynthesis > de novo biosynthesis
Avicennia marina, MapMan bin assignment (PLAZA 5.0)

Identifier: 3.13.2.1
Parent bin: Carbohydrate metabolism > nucleotide sugar biosynthesis > GDP-L-fucose biosynthesis
Child terms with annotated genes: Carbohydrate metabolism > nucleotide sugar biosynthesis > GDP-L-fucose biosynthesis > de novo biosynthesis > GDP-D-mannose 4,6-dehydratase (MUR1) (1); Carbohydrate metabolism > nucleotide sugar biosynthesis > GDP-L-fucose biosynthesis > de novo biosynthesis > GDP-L-fucose synthase (1)

Carbohydrate metabolism > nucleotide sugar biosynthesis > GDP-L-fucose biosynthesis > de novo biosynthesis > GDP-D-mannose 4,6-dehydratase (MUR1) (1):
MSTRG.23415

Carbohydrate metabolism > nucleotide sugar biosynthesis > GDP-L-fucose biosynthesis > de novo biosynthesis > GDP-L-fucose synthase (1):
- MSTRG.6169
